Organism: Sphingomonas panacis. Proteins placed by automatic annotation (unreviewed entries).

Member: 7-carboxy-7-deazaguanine synthase (EC 4.3.99.3). Genes: queE (AWL63_08480, A0A1B3Z996)
  6-carboxy-5,6,7,8-tetrahydropterin + H(+) = 7-carboxy-7-carbaguanine + NH4(+) [RHEA:27974]
Member: 7-cyano-7-deazaguanine synthase (EC 6.3.4.20). Genes: queC (AWL63_08485, A0A1B3Z9C2)
  7-carboxy-7-carbaguanine + NH4(+) + 2 ATP = 7-cyano-7-carbaguanine + 2 AMP + 2 diphosphate + 2 H(+) [RHEA:27982]

Pathway: 7-cyano-7-deazaguanine biosynthesis (purine metabolism) in Sphingomonas panacis.
